A KEGG organism pathway
Organism: Thiomonas arsenitoxydans (Prokaryotes > Bacteria > Betaproteobacteria > Thiomonas)
Genes are placed on KEGG's reference pathway by orthology. The organism may not use every step.

[Reaction sequence 1]
Step 1: Sulfate <=> Adenylyl sulfate. ATP + Sulfate <=> Diphosphate + Adenylyl sulfate (R00529, EC 2.7.7.4). Catalysed by bifunctional enzyme CysN/CysC: cysNC (THI_0352); sulfate adenylyltransferase subunit 1: cysN (THI_3139); sulfate adenylyltransferase subunit 2: cysD1 (THI_0353), cysD2 (THI_3138).
Step 2: Adenylyl sulfate => 3'-Phosphoadenylyl sulfate. ATP + Adenylyl sulfate <=> ADP + 3'-Phosphoadenylyl sulfate (R00509, EC 2.7.1.25). Catalysed by bifunctional enzyme CysN/CysC: cysNC.
Step 3: 3'-Phosphoadenylyl sulfate => Sulfite. Thioredoxin + 3'-Phosphoadenylyl sulfate <=> Thioredoxin disulfide + Sulfite + Adenosine 3',5'-bisphosphate (R02021, EC 1.8.4.8). Catalysed by phosphoadenosine phosphosulfate reductase: cysH (THI_3137).
Step 4: Sulfite <=> Hydrogen sulfide. Hydrogen sulfide + 3 NADP+ + 3 H2O <=> Sulfite + 3 NADPH + 3 H+ (R00858, EC 1.8.1.2). Catalysed by sulfite reductase (NADPH) hemoprotein beta-component: cysI (THI_3135).

[Reaction sequence 2 (genes listed for only part of it)]
Step 1: S,S-Dimethyl-beta-propiothetin => 3-(Methylthio)propanoate. Reaction R10333. No gene is listed for this step.
Step 2: 3-(Methylthio)propanoate => 3-(Methylthio)propanoyl-CoA. ATP + 3-(Methylthio)propanoate + CoA <=> AMP + Diphosphate + 3-(Methylthio)propanoyl-CoA (R10820, EC 6.2.1.44). Catalysed by 3-(methylthio)propionyl---CoA ligase: alkK (THI_1605), THI_1677.
Step 3: 3-(Methylthio)propanoyl-CoA => 3-(Methylthio)acryloyl-CoA. 3-(Methylthio)propanoyl-CoA + Acceptor <=> 3-(Methylthio)acryloyl-CoA + Reduced acceptor (R11130, EC 1.3.99.41). Catalysed by 3-(methylsulfanyl)propanoyl-CoA dehydrogenase: THI_1680, fadE (THI_3004).
Step 4: 3-(Methylthio)acryloyl-CoA => Methanethiol + Acetaldehyde. Reaction R10936. No gene is listed for this step.

[Further reactions]
* L-Serine => O-Acetyl-L-serine. L-Serine + Acetyl-CoA <=> O-Acetyl-L-serine + CoA (R00586, EC 2.3.1.30). Catalysed by serine O-acetyltransferase: THI_1251, THI_2482, THI_3766.
* Thiosulfate => Tetrathionate. 2 Thiosulfate + 2 Ferricytochrome c <=> Tetrathionate + 2 Ferrocytochrome c (R00029, EC 1.8.2.2). Catalysed by thiosulfate dehydrogenase: THI_0315, THI_3454.
* Thiosulfate => Sulfate. Thiosulfate + 5 H2O + 8 Ferricytochrome c <=> 2 Sulfate + 8 Ferrocytochrome c + 10 H+ (R10151). Catalysed by L-cysteine S-thiosulfotransferase: THI_2669; L-cysteine S-thiosulfotransferase: THI_2668; S-sulfosulfanyl-L-cysteine sulfohydrolase: THI_2667; sulfane dehydrogenase subunit SoxC: THI_2673; sulfur-oxidizing protein SoxY: THI_2671; sulfur-oxidizing protein SoxZ: THI_2670; S-disulfanyl-L-cysteine oxidoreductase SoxD: THI_2672.
* Hydrogen sulfide => Sulfur. Hydrogen sulfide + 2 Ferricytochrome c <=> Sulfur + 2 Ferrocytochrome c + 2 H+ (R09499, EC 1.8.2.3). Catalysed by sulfide dehydrogenase [flavocytochrome c] flavoprotein chain: THI_2406, fccB (THI_3462); cytochrome subunit of sulfide dehydrogenase: THI_2405, THI_3461.
* Sulfite => Sulfate. Sulfite + Oxygen + H2O <=> Sulfate + Hydrogen peroxide (R00533, EC 1.8.3.1). Catalysed by sulfite oxidase: sorA (THI_2909).
* O-Succinyl-L-homoserine + Hydrogen sulfide => Succinate + L-Homocysteine. O-Succinyl-L-homoserine + Hydrogen sulfide <=> L-Homocysteine + Succinate (R01288, EC 2.5.1.-). Catalysed by O-succinylhomoserine sulfhydrylase: metZ (THI_2692).
* Hydrogen sulfide => Polysulfide. n Hydrogen sulfide + n Quinone <=> Polysulfide + n Hydroquinone (R10152, EC 1.8.5.4). Catalysed by sulfide:quinone oxidoreductase: THI_0816, THI_1603, sqr (THI_2411).
* Sulfite => Sulfate. Sulfite + Quinone + H2O <=> Sulfate + Hydroquinone (R11487, EC 1.8.5.6). Catalysed by sulfite dehydrogenase (quinone) subunit SoeA: THI_1628; sulfite dehydrogenase (quinone) subunit SoeB: THI_1629; sulfite dehydrogenase (quinone) subunit SoeC: THI_1630.
* Thiosulfate => Sulfite. Thiosulfate + Cyanide ion <=> Sulfite + Thiocyanate (R01931, EC 2.8.1.1). Catalysed by thiosulfate/3-mercaptopyruvate sulfurtransferase: THI_0185, THI_1784, THI_2417, THI_3380, THI_3517.
* L-Homoserine => O-Succinyl-L-homoserine. Succinyl-CoA + L-Homoserine <=> CoA + O-Succinyl-L-homoserine (R01777, EC 2.3.1.46). Catalysed by homoserine O-acetyltransferase/O-succinyltransferase: metX (THI_0239).

Name of this pathway: Sulfur metabolism - Thiomonas arsenitoxydans
KEGG pathway thi00920
Class: Metabolism > Energy metabolism

[Modules complete in this genome]
* Sulfur oxidation, SOX system, thiosulfate => sulfate (M00595)
* Sulfide oxidation, sulfide => sulfur (M00985)
